L-proline degradation into L-glutamate in Lysinibacillus composti

Class: Amino-acid degradation. Proteins placed by automatic annotation (unreviewed entries).

Sub-pathway: L-glutamate from L-proline
Step 1 of 2: proline dehydrogenase (EC 1.5.5.2). Genes: EBB45_16840 (A0A3N9UA58), EBB45_10725 (A0A3N9UEH3)
  L-proline + a quinone = (S)-1-pyrroline-5-carboxylate + a quinol + H(+) [RHEA:23784]
Step 2 of 2: L-glutamate gamma-semialdehyde dehydrogenase (EC 1.2.1.88). Genes: pruA (EBB45_16250, A0A3N9UAQ0), pruA (EBB45_10735, A0A3N9UEW2)
  L-glutamate 5-semialdehyde + NAD(+) + H2O = L-glutamate + NADH + 2 H(+) [RHEA:30235]
